A KEGG organism pathway
Organism: Clavibacter michiganensis subsp. michiganensis (Prokaryotes > Bacteria > Actinomycetota > Clavibacter)
Genes are placed on KEGG's reference pathway by orthology. The organism may not use every step.

Reactions:
* 2-Oxo-3-hydroxy-4-phosphobutanoate <=> O-Phospho-4-hydroxy-L-threonine. O-Phospho-4-hydroxy-L-threonine + 2-Oxoglutarate <=> 2-Oxo-3-hydroxy-4-phosphobutanoate + L-Glutamate (R05085, EC 2.6.1.52). Catalysed by phosphoserine aminotransferase: serC (CMM_2469).
* D-Ribose 5-phosphate + D-Glyceraldehyde 3-phosphate + L-Glutamine => Pyridoxal phosphate. D-Ribose 5-phosphate + D-Glyceraldehyde 3-phosphate + L-Glutamine <=> Pyridoxal phosphate + L-Glutamate + 3 H2O + Orthophosphate (R10089, EC 4.3.3.6). Catalysed by pyridoxal 5'-phosphate synthase pdxS subunit: CMM_1819; pyridoxal 5'-phosphate synthase pdxT subunit: CMM_1818.
* O-Phospho-4-hydroxy-L-threonine => 4-Hydroxy-L-threonine. O-Phospho-4-hydroxy-L-threonine + H2O <=> 4-Hydroxy-L-threonine + Orthophosphate (R05086, EC 4.2.3.1). Catalysed by threonine synthase: thrC (CMM_1154).

This pathway is Vitamin B6 metabolism - Clavibacter michiganensis subsp. michiganensis.
KEGG pathway cmi00750
Class: Metabolism > Metabolism of cofactors and vitamins

Modules complete in this genome:
* Pyridoxal phosphate biosynthesis, R5P + glyceraldehyde-3P + glutamine => pyridoxal-P (M00916)
